# Cell cycle organisation > mitosis and meiosis > meiotic recombination > meiotic crossover > class II interference-insensitive crossover pathway > MUS81-dependent pathway > MUS81-EME1 Holliday junction cleavage heterodimer > component EME1

Organism: Glycine max
Source: MapMan bin assignment (PLAZA 5.0)

Genes assigned to this bin (2):
- LOC100813276 (crossover junction endonuclease EME1B)
- LOC100801969 (crossover junction endonuclease EME1B)

Identifier: 13.3.5.5.2.1.1.2
Parent bin: Cell cycle organisation > mitosis and meiosis > meiotic recombination > meiotic crossover > class II interference-insensitive crossover pathway > MUS81-dependent pathway > MUS81-EME1 Holliday junction cleavage heterodimer
